KBase model GCF_000993805.1: Thiamine metabolism
Organism: Infirmifilum uzonense
3 reactions and 2 genes.
The model file names no subsystems; reactions are grouped by the subsystem or pathway that their identifiers have in BiGG, VMH, KEGG or MetaCyc, so a group may be only a fragment of its pathway.

1. 2-methyl-4-amino-5-hydroxymethylpyrimidine-diphosphate:4-methyl-5-(2-phosphoethyl)-thiazole 2-methyl-4-aminopyridine-5-methenyltransferase (rxn02305_c0), EC 2.5.1.3
   4-Methyl-5--2-phosphoethyl-thiazole + 4-Amino-2-methyl-5-diphosphomethylpyrimidine <=> PPi + Thiamine phosphate  (cytosol)
   Genes: MA03_RS01130

2. ATP:thiamin-phosphate phosphotransferase (rxn00438_c0), EC 2.7.4.16
   ATP + H+ + Thiamine phosphate <=> ADP + TPP  (cytosol)
   Genes: MA03_RS06765

3. 1-Deoxy-D-xylulose-5-phosphate pyruvate-lyase (carboxylating) (rxn03909_c0), EC 2.2.1.7
   Pyruvate + H+ + Glyceraldehyde3-phosphate => CO2 + 1-deoxy-D-xylulose5-phosphate  (cytosol)